Bostr.3640s0057 targets
Boechera stricta, PlantRegMap

Method: promoter scan with the factor's binding motif, no further support

Genes with the motif in their promoter (442):
Bostr.26959s0411, Bostr.20129s0115, Bostr.26959s0178, Bostr.25993s0023, Bostr.8192s0001, Bostr.15774s0302, Bostr.26833s0858, Bostr.1460s0169, Bostr.7128s0631, Bostr.7903s0089, Bostr.22157s0160, Bostr.0597s0100, Bostr.0568s0392, Bostr.24513s0053, Bostr.10089s0030, Bostr.24513s0144, Bostr.20129s0413, Bostr.1774s0017, Bostr.30275s0145, Bostr.26833s0904, Bostr.26833s0895, Bostr.26527s0113, Bostr.13722s0001, Bostr.24513s0113, Bostr.7867s1461,
Bostr.1460s0178, Bostr.20055s0041, Bostr.30275s0285, Bostr.20129s0417, Bostr.25494s0010, Bostr.6864s0187, Bostr.26675s0368, Bostr.29827s0266, Bostr.10199s0006, Bostr.30275s0287, Bostr.23794s0086, Bostr.19424s0367, Bostr.22252s0299, Bostr.26959s0424, Bostr.2199s0038, Bostr.24340s0019, Bostr.20903s0033, Bostr.2983s0013, Bostr.25219s0136, Bostr.6192s0017, Bostr.7200s0093, Bostr.13671s0290, Bostr.18351s0094, Bostr.0556s0470, Bostr.10273s0246,
Bostr.0697s0037, Bostr.25219s0416, Bostr.9638s0022, Bostr.2902s0067, Bostr.13671s0075, Bostr.25219s0299, Bostr.21738s0001, Bostr.18473s0105, Bostr.7867s0368, Bostr.20505s0184, Bostr.25542s0015, Bostr.6251s0104, Bostr.24513s0063, Bostr.2570s0021, Bostr.3751s0022, Bostr.7867s0168, Bostr.15654s0076, Bostr.0597s0191, Bostr.20129s0041, Bostr.0568s0222, Bostr.20505s0042, Bostr.12659s0317, Bostr.26527s0037, Bostr.26959s0206, Bostr.6758s0040,
Bostr.25463s0223, Bostr.3877s0009, Bostr.1460s0216, Bostr.23794s0211, Bostr.29223s0034, Bostr.15697s0262, Bostr.15697s0114, Bostr.0568s0131, Bostr.7867s1386, Bostr.26675s0400, Bostr.25219s0382, Bostr.2570s0308, Bostr.13671s0030, Bostr.26675s0293, Bostr.29223s0147, Bostr.15654s0054, Bostr.11793s0026, Bostr.22252s0254, Bostr.20505s0185, Bostr.10199s0165, Bostr.23794s0707, Bostr.30275s0449, Bostr.7867s0013, Bostr.3288s0092, Bostr.7903s0170,
Bostr.28243s0032, Bostr.10273s0091, Bostr.19424s1043, Bostr.0568s0189, Bostr.2570s0073, Bostr.25463s0230, Bostr.7867s1499, Bostr.0697s0141, Bostr.2021s0042, Bostr.20129s0049, Bostr.0597s0132, Bostr.0697s0155, Bostr.0556s0773, Bostr.13129s0192, Bostr.15654s0062, Bostr.17775s0018, Bostr.26527s0057, Bostr.1460s0141, Bostr.26527s0274, Bostr.25542s0016, Bostr.7867s1507, Bostr.0568s0065, Bostr.0597s0143, Bostr.22157s0151, Bostr.25463s0153,
Bostr.0697s0069, Bostr.10273s0229, Bostr.25219s0024, Bostr.26028s0002, Bostr.6885s0001, Bostr.12645s0034, Bostr.9345s0071, Bostr.26959s0412, Bostr.13129s0436, Bostr.18473s0380, Bostr.7128s0251, Bostr.7867s1490, Bostr.25219s0494, Bostr.3227s0001, Bostr.0568s0191, Bostr.22252s0236, Bostr.27895s0003, Bostr.7365s0060, Bostr.18351s0032, Bostr.2618s0006, Bostr.0556s0308, Bostr.0697s0054, Bostr.6251s0155, Bostr.29223s0077, Bostr.5325s0084,
Bostr.10040s0148, Bostr.27991s0197, Bostr.2902s0105, Bostr.3640s0014, Bostr.7200s0170, Bostr.7903s0055, Bostr.25993s0145, Bostr.0568s0502, Bostr.10689s0081, Bostr.23794s0193, Bostr.26959s0438, Bostr.15563s0001, Bostr.0568s0445, Bostr.19424s0100, Bostr.7128s0096, Bostr.18473s0235, Bostr.0124s0134, Bostr.7867s0845, Bostr.22252s0027, Bostr.7867s0857, Bostr.23341s0001, Bostr.2902s0265, Bostr.26959s0169, Bostr.1774s0035, Bostr.22157s0055,
Bostr.14547s0015, Bostr.10058s0046, Bostr.1460s0014, Bostr.2983s0090, Bostr.28243s0004, Bostr.19427s0041, Bostr.10273s0295, Bostr.20910s0002, Bostr.2983s0003, Bostr.12184s0001, Bostr.18351s0293, Bostr.2570s0059, Bostr.26959s0437, Bostr.26675s0130, Bostr.10040s0326, Bostr.26675s0273, Bostr.13158s0221, Bostr.13129s0430, Bostr.30275s0464, Bostr.0124s0137, Bostr.3640s0079, Bostr.3148s0007, Bostr.3288s0201, Bostr.26959s0383, Bostr.13129s0431,
Bostr.25219s0570, Bostr.19427s0048, Bostr.12659s0238, Bostr.25219s0444, Bostr.1460s0013, Bostr.22157s0097, Bostr.7128s0382, Bostr.7867s0218, Bostr.26833s0353, Bostr.15774s0105, Bostr.19424s0899, Bostr.15774s0148, Bostr.20903s0032, Bostr.11793s0117, Bostr.13158s0261, Bostr.19424s0928, Bostr.25219s0296, Bostr.9638s0110, Bostr.9638s0032, Bostr.19427s0039, Bostr.7867s1073, Bostr.26833s0884, Bostr.15697s0052, Bostr.26959s0011, Bostr.25219s0053,
Bostr.10040s0005, Bostr.3359s0065, Bostr.22549s0001, Bostr.10273s0404, Bostr.12645s0025, Bostr.25542s0106, Bostr.12659s0011, Bostr.18473s0135, Bostr.7128s0472, Bostr.3288s0093, Bostr.3288s0179, Bostr.6864s0257, Bostr.28625s0266, Bostr.18351s0403, Bostr.26527s0051, Bostr.25542s0210, Bostr.28243s0010, Bostr.19427s0056, Bostr.3877s0025, Bostr.15774s0054, Bostr.12302s0065, Bostr.26675s0120, Bostr.18351s0207, Bostr.13404s0004, Bostr.14018s0001,
Bostr.22252s0060, Bostr.0568s0305, Bostr.28243s0005, Bostr.18473s0225, Bostr.7867s1470, Bostr.7200s0168, Bostr.2983s0209, Bostr.20055s0008, Bostr.18473s0111, Bostr.28243s0055, Bostr.10273s0254, Bostr.25542s0112, Bostr.0697s0089, Bostr.13158s0345, Bostr.25463s0154, Bostr.20903s0052, Bostr.9764s0001, Bostr.27895s0005, Bostr.0568s0132, Bostr.15697s0283, Bostr.7128s0657, Bostr.24399s0019, Bostr.22157s0115, Bostr.17775s0017, Bostr.3640s0154,
Bostr.29827s0210, Bostr.20129s0114, Bostr.2618s0013, Bostr.24513s0079, Bostr.7867s0870, Bostr.10273s0194, Bostr.26959s0367, Bostr.0568s0164, Bostr.10064s0072, Bostr.7128s0155, Bostr.7200s0083, Bostr.7305s0014, Bostr.0568s0207, Bostr.7867s1467, Bostr.0556s0317, Bostr.25542s0111, Bostr.25993s0289, Bostr.0597s0040, Bostr.25542s0019, Bostr.3877s0001, Bostr.5325s0017, Bostr.0142s0003, Bostr.7200s0192, Bostr.30275s0106, Bostr.8819s0026,
Bostr.18351s0294, Bostr.7867s1043, Bostr.9638s0009, Bostr.12302s0114, Bostr.26959s0395, Bostr.13129s0225, Bostr.26833s0740, Bostr.9017s0008, Bostr.2570s0070, Bostr.22252s0206, Bostr.10273s0228, Bostr.0697s0145, Bostr.3640s0063, Bostr.2902s0232, Bostr.18606s0001, Bostr.19424s0693, Bostr.26675s0198, Bostr.25463s0128, Bostr.7867s0250, Bostr.10689s0105, Bostr.15654s0071, Bostr.15697s0208, Bostr.0556s0488, Bostr.20505s0133, Bostr.0556s0158,
Bostr.26959s0197, Bostr.24513s0182, Bostr.0556s0054, Bostr.10689s0118, Bostr.15697s0327, Bostr.0568s0025, Bostr.21942s0016, Bostr.22252s0285, Bostr.26833s0930, Bostr.2570s0152, Bostr.8705s0014, Bostr.19006s0001, Bostr.2021s0121, Bostr.28243s0043, Bostr.0568s0197, Bostr.12645s0030, Bostr.22157s0134, Bostr.20505s0002, Bostr.25542s0211, Bostr.15697s0284, Bostr.29514s0054, Bostr.0124s0110, Bostr.2570s0155, Bostr.29044s0031, Bostr.2199s0033,
Bostr.7128s0628, Bostr.10273s0030, Bostr.10058s0030, Bostr.6864s0091, Bostr.0556s0408, Bostr.7867s0879, Bostr.17775s0011, Bostr.19424s0154, Bostr.3279s0007, Bostr.15697s0408, Bostr.2570s0101, Bostr.7128s0671, Bostr.18351s0197, Bostr.19424s0680, Bostr.29223s0030, Bostr.7128s0290, Bostr.13129s0226, Bostr.19046s0042, Bostr.26675s0278, Bostr.30275s0181, Bostr.30275s0148, Bostr.20505s0105, Bostr.7867s1515, Bostr.23997s0019, Bostr.19427s0028,
Bostr.7128s0467, Bostr.26675s0396, Bostr.18351s0139, Bostr.15697s0362, Bostr.1601s0004, Bostr.18351s0223, Bostr.2983s0020, Bostr.0124s0020, Bostr.7128s0600, Bostr.0556s0195, Bostr.2570s0025, Bostr.22252s0286, Bostr.8111s0008, Bostr.26675s0119, Bostr.0568s0118, Bostr.29514s0049, Bostr.20129s0204, Bostr.15697s0254, Bostr.9600s0005, Bostr.2570s0339, Bostr.23794s0120, Bostr.26527s0436, Bostr.25219s0005, Bostr.26959s0408, Bostr.6251s0149,
Bostr.26527s0464, Bostr.26959s0392, Bostr.2570s0252, Bostr.13175s0080, Bostr.25463s0378, Bostr.13404s0066, Bostr.2570s0071, Bostr.7867s0012, Bostr.24399s0016, Bostr.26527s0431, Bostr.26527s0422, Bostr.18351s0402, Bostr.18351s0428, Bostr.7867s1569, Bostr.13129s0391, Bostr.0556s0309, Bostr.26959s0414, Bostr.26833s0002, Bostr.7128s0510, Bostr.7867s0369, Bostr.25993s0086, Bostr.7867s0447, Bostr.22252s0305, Bostr.2570s0055, Bostr.18975s0001,
Bostr.9638s0072, Bostr.7867s1075, Bostr.15697s0111, Bostr.14216s0002, Bostr.22252s0195, Bostr.7128s0142, Bostr.29223s0025, Bostr.1460s0171, Bostr.26833s0199, Bostr.7867s0456, Bostr.29223s0095, Bostr.17016s0001, Bostr.25993s0022, Bostr.25542s0140, Bostr.10064s0010, Bostr.15697s0028, Bostr.11793s0025
